Organism: Pisum sativum
Source: MapMan bin assignment (PLAZA 5.0)

Genes assigned to this bin (1):
- Psat4g198440

MapMan bin: Vesicle trafficking > post-Golgi trafficking > clathrin coated vesicle (CCV) machinery > CCV accessory factor activities > regulatory protein (MTV1)
Identifier: 22.3.1.8.3
Parent bin: Vesicle trafficking > post-Golgi trafficking > clathrin coated vesicle (CCV) machinery > CCV accessory factor activities
